Starch metabolism in Haliscomenobacter hydrossis DSM 1100
Subsystem of EMBL GEMs Haliscomenobacter hydrossis DSM 1100, a genome-scale metabolic model of Haliscomenobacter hydrossis DSM 1100. It holds 3 reactions and 2 genes.
The model file names no subsystems; reactions are grouped by the subsystem or pathway that their identifiers have in BiGG, VMH, KEGG or MetaCyc, so a group may be only a fragment of its pathway.

- 499 H2O + Starch n=1200 repeat units (300 repeat units amylose, 900 repeat units amylopectin, corresponds to potatoe starch) -> 100 D-Glucose + 100 Maltose + 300 Maltotriose in the extracellular space. Starch hydrolysis by alpha-1,4-amylase and alpha-1,6 pullulanase, encoded by WP_013762926.1 and WP_013767983.1.
- 199 H2O + Amylose (n=300 repeat units, alpha-1,4-glc) -> 100 D-Glucose + 100 Maltose in the extracellular space. Amylose hydrolysis by alpha-1,4-amylase, encoded by WP_013767983.1.
- 399 H2O + Pullulan (n=1200 repeat units, alpha-1,4 and alph-1,6 bounds) -> 400 Maltotriose in the extracellular space. Pullulane hydrolysis by alpha-1,6 pullulanase and ?, encoded by WP_013762926.1.